1,4-dihydroxy-2-naphthoate biosynthesis in Corynebacterium sphenisci DSM 44792

Class: Quinol/quinone metabolism. Proteins placed by automatic annotation (unreviewed entries).

Sub-pathway: 1,4-dihydroxy-2-naphthoate from chorismate
Step 6 of 7: 1,4-dihydroxy-2-naphthoyl-CoA synthase (EC 4.1.3.36). Genes: menB (CSPHI_01275, A0A1L7CVR2)
  2-succinylbenzoyl-CoA + H(+) = 1,4-dihydroxy-2-naphthoyl-CoA + H2O [RHEA:26562]
